Citrate cycle (TCA cycle) in Pyrodictium delaneyi
Subsystem of KBase model GCF_001412615.1, a genome-scale metabolic model of Pyrodictium delaneyi. It holds 3 reactions and 5 genes.
The model file names no subsystems; reactions are grouped by the subsystem or pathway that their identifiers have in BiGG, VMH, KEGG or MetaCyc, so a group may be only a fragment of its pathway.

1. Succinate:CoA ligase (ADP-forming), EC 6.2.1.5
   ATP + CoA + Succinate <=> ADP + Phosphate + Succinyl-CoA  (cytosol)
   Genes: sucC [Pyrde_RS04065] and sucD [Pyrde_RS04060]

2. Isocitrate:NAD+ oxidoreductase (decarboxylating), EC 1.1.1.286, 1.1.1.41
   NAD + Isocitrate => NADH + CO2 + 2-Oxoglutarate  (cytosol)
   Genes: Pyrde_RS07775

3. (S)-malate hydro-lyase (fumarate-forming), EC 4.2.1.2
   L-Malate <=> H2O + Fumarate  (cytosol)
   Genes: Pyrde_RS09680 and Pyrde_RS09675